Phytohormone action > strigolactone > perception and signal transduction > signal modulator (SMXL)
Durio zibethinus, MapMan bin assignment (PLAZA 5.0)

Identifier: 11.9.2.3
Parent bin: Phytohormone action > strigolactone > perception and signal transduction

Genes assigned to this bin (12):
Duzib168G1374, Duzib150G1101, Duzib106G1481, Duzib150G0718, Duzib168G2367, Duzib150G0927, Duzib106G0225, Duzib128G0420, Duzib114G0392, Duzib168G1018, Duzib114G0810, Duzib093G2052
